One subsystem of EMBL GEMs Carboxydothermus pertinax Ug1, a genome-scale metabolic model of Carboxydothermus pertinax Ug1: 4 reactions and 4 genes.
The model file names no subsystems; reactions are grouped by the subsystem or pathway that their identifiers have in BiGG, VMH, KEGG or MetaCyc, so a group may be only a fragment of its pathway.

reaction | equation | compartment | EC | gene rule | PMID
Malic enzyme (NAD) | L-Malate + NAD+ -> CO2 + NADH + Pyruvate | cytosol | 1.1.1.39 | WP_075860009.1 | -
Malic enzyme (NADP) | L-Malate + NADP+ -> CO2 + NADPH + Pyruvate | cytosol | 1.1.1.40 | WP_075860009.1 | -
Inorganic diphosphatase | H2O + Diphosphate -> H+ + 2 Phosphate | cytosol | 3.6.1.1 | WP_075859007.1 or WP_075859533.1 or WP_075860401.1 | -
Inorganic triphosphatase | H2O + Inorganic triphosphate -> H+ + Phosphate + Diphosphate | cytosol | 3.6.1.25 | WP_075859007.1 or WP_075860401.1 | -

Subsystem: Anaplerotic Reactions